Phospholipid metabolism in Catalinimonas alkaloidigena

Class: Lipid metabolism. Proteins placed by automatic annotation (unreviewed entries).

Member: acyl phosphate:glycerol-3-phosphate acyltransferase (EC 2.3.1.275). Genes: plsY (SAMN05421823_103282, A0A1G9DXC1)
  an acyl phosphate + sn-glycerol 3-phosphate = a 1-acyl-sn-glycero-3-phosphate + phosphate [RHEA:34075]
Member: phosphate acyltransferase (EC 2.3.1.274). Genes: plsX (SAMN05421823_10165, A0A1G8WFH8)
  a fatty acyl-[ACP] + phosphate = an acyl phosphate + holo-[ACP] [RHEA:42292]
